DTDP-L-rhamnose biosynthesis in Cuneatibacter caecimuris

Class: Carbohydrate biosynthesis. Proteins placed by automatic annotation (unreviewed entries).

Member: dTDP-4-dehydrorhamnose 3,5-epimerase (EC 5.1.3.13). Genes: EV209_2964 (A0A4V2F5F8)
  dTDP-4-dehydro-6-deoxy-alpha-D-glucose = dTDP-4-dehydro-beta-L-rhamnose [RHEA:16969]
Other members. Genes: EV209_3086 (A0A4Q7P153)
